Organism: Actinomadura hallensis. Proteins placed by automatic annotation (unreviewed entries).

Sub-pathway: (S)-malate from fumarate
Step 1 of 1: fumarate hydratase (EC 4.2.1.2). Genes: fumC (FHX41_1231, A0A543IAK1)
  (S)-malate = fumarate + H2O [RHEA:12460]

Sub-pathway: isocitrate from oxaloacetate
Step 1 of 2: citrate synthase (unknown stereospecificity) (EC 2.3.3.16); citrate (Si)-synthase (EC 2.3.3.1). Genes: FHX41_2491 (A0A543IE19)
  oxaloacetate + acetyl-CoA + H2O = citrate + CoA + H(+) [RHEA:16845]
Step 2 of 2: aconitate hydratase (EC 4.2.1.3). Genes: FHX41_1966 (A0A543ICN7)
  citrate = D-threo-isocitrate [RHEA:10336]

Sub-pathway: succinyl-CoA from 2-oxoglutarate (dehydrogenase route)
Step 1 of 1: dihydrolipoyllysine-residue succinyltransferase (EC 2.3.1.61); oxoglutarate dehydrogenase (succinyl-transferring) (EC 1.2.4.2). Genes: FHX41_4465 (A0A543IJI4)
  N(6)-[(R)-dihydrolipoyl]-L-lysyl-[protein] + succinyl-CoA = N(6)-[(R)-S(8)-succinyldihydrolipoyl]-L-lysyl-[protein] + CoA [RHEA:15213]
  N(6)-[(R)-lipoyl]-L-lysyl-[protein] + 2-oxoglutarate + H(+) = N(6)-[(R)-S(8)-succinyldihydrolipoyl]-L-lysyl-[protein] + CO2 [RHEA:12188]

Sub-pathway: succinate from succinyl-CoA (ligase route)
Step 1 of 1: succinate--CoA ligase (ADP-forming) (EC 6.2.1.5); succinate--CoA ligase (GDP-forming) (EC 6.2.1.4). Genes: sucC (FHX41_5314, A0A543ILT7), sucD (FHX41_5313, A0A543ILT9)
  succinate + ATP + CoA = succinyl-CoA + ADP + phosphate [RHEA:17661]
  GTP + succinate + CoA = succinyl-CoA + GDP + phosphate [RHEA:22120]

Not placed at a step:
Other members. Genes: FHX41_0984 (A0A543I9U4), FHX41_2307 (A0A543IDJ5)

Pathway: tricarboxylic acid cycle (carbohydrate metabolism) in Actinomadura hallensis.
